S-adenosyl-L-methionine biosynthesis in Edaphobacter modestus

Class: Amino-acid biosynthesis. Proteins placed by automatic annotation (unreviewed entries).

Sub-pathway: S-adenosyl-L-methionine from L-methionine
Step 1 of 1: methionine adenosyltransferase (EC 2.5.1.6). Genes: metK (BDD14_2347, A0A4Q7YUT1)
  L-methionine + ATP + H2O = S-adenosyl-L-methionine + phosphate + diphosphate [RHEA:21080]
